Pathway: Methane metabolism - Aciduliprofundum boonei
KEGG pathway abi00680
Organism: Aciduliprofundum boonei (Prokaryotes > Archaea > Thermoplasmatota > Aciduliprofundum)
The steps and any description are KEGG's general ones. This genome's genes are matched to them by orthology.
Class: Metabolism > Energy metabolism

[Reactions]
* Glycine => L-Serine. 5,10-Methylenetetrahydrofolate + Glycine + H2O <=> Tetrahydrofolate + L-Serine (R00945, EC 2.1.2.1). Catalysed by glycine hydroxymethyltransferase: Aboo_0061, Aboo_0635.
* D-Glycerate => 2-Phospho-D-glycerate. D-Glycerate + ATP <=> 2-Phospho-D-glycerate + ADP (R08572, EC 2.7.1.165). Catalysed by glycerate 2-kinase: Aboo_0604.
* 2-Phospho-D-glycerate <=> Phosphoenolpyruvate. 2-Phospho-D-glycerate <=> Phosphoenolpyruvate + H2O (R00658, EC 4.2.1.11). Catalysed by enolase 1/2/3: Aboo_1303.
* Coenzyme M 7-mercaptoheptanoylthreonine-phosphate heterodisulfide => Coenzyme B + Coenzyme M. Coenzyme B + Coenzyme M + 2 Oxidized ferredoxin <=> Coenzyme M 7-mercaptoheptanoylthreonine-phosphate heterodisulfide + 2 Reduced ferredoxin + 2 H+ (R11931, EC 1.8.7.3). Catalysed by heterodisulfide reductase subunit A2: Aboo_0977, Aboo_0978; heterodisulfide reductase subunit B2: Aboo_0976; heterodisulfide reductase subunit C2: Aboo_0975.
* Coenzyme M 7-mercaptoheptanoylthreonine-phosphate heterodisulfide => Coenzyme B + Coenzyme M. Coenzyme B + Coenzyme M + 2 Coenzyme F420 + 2 Reduced ferredoxin + 2 H+ <=> Coenzyme M 7-mercaptoheptanoylthreonine-phosphate heterodisulfide + 2 Reduced coenzyme F420 + 2 Oxidized ferredoxin (R11928, EC 1.8.98.4). Catalysed by heterodisulfide reductase subunit A2: Aboo_0977, Aboo_0978; heterodisulfide reductase subunit B2: Aboo_0976; heterodisulfide reductase subunit C2: Aboo_0975.
* Coenzyme M 7-mercaptoheptanoylthreonine-phosphate heterodisulfide => Coenzyme B + Coenzyme M. Coenzyme B + Coenzyme M + 2 Reduced ferredoxin + 2 H+ <=> Coenzyme M 7-mercaptoheptanoylthreonine-phosphate heterodisulfide + 2 Oxidized ferredoxin + 2 Hydrogen (R11943, EC 1.8.98.5). Catalysed by heterodisulfide reductase subunit A2: Aboo_0977, Aboo_0978; heterodisulfide reductase subunit B2: Aboo_0976; heterodisulfide reductase subunit C2: Aboo_0975; F420-non-reducing hydrogenase iron-sulfur subunit: Aboo_0979.
* Coenzyme M 7-mercaptoheptanoylthreonine-phosphate heterodisulfide => Coenzyme B + Coenzyme M. Coenzyme B + Coenzyme M + 2 Reduced ferredoxin + 2 CO2 + 2 H+ <=> Coenzyme M 7-mercaptoheptanoylthreonine-phosphate heterodisulfide + 2 Oxidized ferredoxin + 2 Formate (R11944, EC 1.8.98.6). Catalysed by heterodisulfide reductase subunit A2: Aboo_0977, Aboo_0978; heterodisulfide reductase subunit B2: Aboo_0976; heterodisulfide reductase subunit C2: Aboo_0975; F420-non-reducing hydrogenase iron-sulfur subunit: Aboo_0979; formate dehydrogenase (coenzyme F420) alpha subunit: Aboo_0808.
* L-Tyrosine => Tyramine. L-Tyrosine <=> Tyramine + CO2 (R00736, EC 4.1.1.25). Catalysed by tyrosine decarboxylase / aspartate 1-decarboxylase: Aboo_1436.
* Glycerone phosphate <=> D-Fructose 1,6-bisphosphate. D-Fructose 1,6-bisphosphate <=> Glycerone phosphate + D-Glyceraldehyde 3-phosphate (R01068, EC 4.1.2.13). Catalysed by fructose 1,6-bisphosphate aldolase/phosphatase: Aboo_0432.
* D-Fructose 1,6-bisphosphate => D-Fructose 6-phosphate. D-Fructose 1,6-bisphosphate + H2O <=> D-Fructose 6-phosphate + Orthophosphate (R00762, EC 3.1.3.11). Catalysed by fructose 1,6-bisphosphate aldolase/phosphatase: Aboo_0432.
* D-Ribulose 5-phosphate + Formaldehyde <=> D-arabino-Hex-3-ulose 6-phosphate (R05338, EC 4.1.2.43). Catalysed by 3-hexulose-6-phosphate synthase / 6-phospho-3-hexuloisomerase: Aboo_0457.
* D-arabino-Hex-3-ulose 6-phosphate <=> D-Fructose 6-phosphate (R05339, EC 5.3.1.27). Catalysed by 6-phospho-3-hexuloisomerase: Aboo_0638; 3-hexulose-6-phosphate synthase / 6-phospho-3-hexuloisomerase: Aboo_0457.
* 3-Phospho-D-glycerate => 3-Phosphonooxypyruvate. 3-Phospho-D-glycerate + NAD+ <=> 3-Phosphonooxypyruvate + NADH + H+ (R01513, EC 1.1.1.95). Catalysed by D-3-phosphoglycerate dehydrogenase / 2-oxoglutarate reductase: Aboo_1421.
* L-Serine => 5,10-Methylenetetrahydromethanopterin. L-Serine + 5,6,7,8-Tetrahydromethanopterin <=> 5,10-Methylenetetrahydromethanopterin + Glycine + H2O (R09099, EC 2.1.2.1). Catalysed by glycine hydroxymethyltransferase: Aboo_0061, Aboo_0635.
* 2-Phospho-D-glycerate <=> 3-Phospho-D-glycerate (R01518, EC 5.4.2.12). Catalysed by 2,3-bisphosphoglycerate-independent phosphoglycerate mutase: Aboo_1101.
* Formate => CO2. Formate + Coenzyme F420 <=> CO2 + Reduced coenzyme F420 (R10797, EC 1.17.98.3). Catalysed by formate dehydrogenase (coenzyme F420) alpha subunit: Aboo_0808.
* Acetyl-CoA => Pyruvate. 2 Reduced ferredoxin + Acetyl-CoA + CO2 + 2 H+ <=> 2 Oxidized ferredoxin + Pyruvate + CoA (R01196, EC 1.2.7.1). Catalysed by pyruvate ferredoxin oxidoreductase alpha subunit: Aboo_1438; pyruvate ferredoxin oxidoreductase beta subunit: Aboo_1437; pyruvate ferredoxin oxidoreductase delta subunit: Aboo_1439; pyruvate ferredoxin oxidoreductase gamma subunit: Aboo_1440; 2-oxoisovalerate/pyruvate ferredoxin oxidoreductase gamma subunit: Aboo_0298.
